Carbon fixation in photosynthetic organisms - Flavobacterium kingsejongi
KEGG pathway fki00710
Organism: Flavobacterium kingsejongi (Prokaryotes > Bacteria > Bacteroidota > Flavobacterium)
The steps and any description are KEGG's general ones. This genome's genes are matched to them by orthology.
Class: Metabolism > Energy metabolism

[CAM (Crassulacean acid metabolism), dark (module M00168, complete in this genome)]
1. Phosphoenolpyruvate + CO2 => Oxaloacetate. Orthophosphate + Oxaloacetate <=> H2O + Phosphoenolpyruvate + CO2 (R00345, EC 4.1.1.31). Catalysed by phosphoenolpyruvate carboxylase: FK004_17820.
2. Oxaloacetate => (S)-Malate. (S)-Malate + NAD+ <=> Oxaloacetate + NADH + H+ (R00342, EC 1.1.1.37). Catalysed by malate dehydrogenase: FK004_17115.

[Reductive pentose phosphate cycle (Calvin cycle) (module M00165, partly present)]
1. CO2 + D-Ribulose 1,5-bisphosphate => 3-Phospho-D-glycerate. Reaction R00024. No gene is listed for this step.
2. 3-Phospho-D-glycerate => 3-Phospho-D-glyceroyl phosphate. ATP + 3-Phospho-D-glycerate <=> ADP + 3-Phospho-D-glyceroyl phosphate (R01512, EC 2.7.2.3). Catalysed by phosphoglycerate kinase: FK004_04290.
3. 3-Phospho-D-glyceroyl phosphate => D-Glyceraldehyde 3-phosphate. D-Glyceraldehyde 3-phosphate + Orthophosphate + NAD+ <=> 3-Phospho-D-glyceroyl phosphate + NADH + H+ (R01061, EC 1.2.1.12). Catalysed by glyceraldehyde 3-phosphate dehydrogenase (phosphorylating): FK004_00055, FK004_09510, FK004_14950.
4. D-Glyceraldehyde 3-phosphate <=> Glycerone phosphate (R01015, EC 5.3.1.1). Catalysed by triosephosphate isomerase (TIM): FK004_16520.
5. D-Glyceraldehyde 3-phosphate + Glycerone phosphate => D-Fructose 1,6-bisphosphate. D-Fructose 1,6-bisphosphate <=> Glycerone phosphate + D-Glyceraldehyde 3-phosphate (R01068, EC 4.1.2.13). Catalysed by fructose-bisphosphate aldolase, class II: FK004_07770; fructose-bisphosphate aldolase, class I: FK004_11455.
6. D-Fructose 1,6-bisphosphate => D-Fructose 6-phosphate. D-Fructose 1,6-bisphosphate + H2O <=> D-Fructose 6-phosphate + Orthophosphate (R00762, EC 3.1.3.11). Catalysed by fructose-1,6-bisphosphatase I: FK004_02375.
7. D-Fructose 6-phosphate + D-Glyceraldehyde 3-phosphate <=> D-Erythrose 4-phosphate + D-Xylulose 5-phosphate (R01067, EC 2.2.1.1). Catalysed by transketolase: FK004_18605, FK004_18610.
8. D-Erythrose 4-phosphate + Glycerone phosphate => Sedoheptulose 1,7-bisphosphate. Sedoheptulose 1,7-bisphosphate <=> Glycerone phosphate + D-Erythrose 4-phosphate (R01829, EC 4.1.2.13). Catalysed by fructose-bisphosphate aldolase, class II: FK004_07770; fructose-bisphosphate aldolase, class I: FK004_11455.
9. From the product of step 7: D-Erythrose 4-phosphate + D-Fructose 6-phosphate => Sedoheptulose 7-phosphate + D-Glyceraldehyde 3-phosphate. Sedoheptulose 7-phosphate + D-Glyceraldehyde 3-phosphate <=> D-Erythrose 4-phosphate + D-Fructose 6-phosphate (R08575, EC 2.2.1.2). Catalysed by transaldolase: FK004_13310.
10. From the product of step 8: Sedoheptulose 1,7-bisphosphate => Sedoheptulose 7-phosphate. Reaction R01845. No gene is listed for this step.
11. Sedoheptulose 7-phosphate + D-Glyceraldehyde 3-phosphate <=> D-Ribose 5-phosphate + D-Xylulose 5-phosphate (R01641, EC 2.2.1.1). Catalysed by transketolase: FK004_18605, FK004_18610.
12. D-Ribose 5-phosphate <=> D-Ribulose 5-phosphate (R01056, EC 5.3.1.6). Catalysed by ribose 5-phosphate isomerase B: FK004_04580.
13. From the product of step 11: D-Xylulose 5-phosphate => D-Ribulose 5-phosphate. D-Ribulose 5-phosphate <=> D-Xylulose 5-phosphate (R01529, EC 5.1.3.1). Catalysed by ribulose-phosphate 3-epimerase: FK004_01060.
14. D-Ribulose 5-phosphate => D-Ribulose 1,5-bisphosphate. Reaction R01523. No gene is listed for this step.

[Further reactions]
  Oxaloacetate => Phosphoenolpyruvate. ATP + Oxaloacetate <=> ADP + Phosphoenolpyruvate + CO2 (R00341, EC 4.1.1.49). Catalysed by phosphoenolpyruvate carboxykinase (ATP): FK004_06765.
  (S)-Malate <=> Pyruvate + CO2. (S)-Malate + NADP+ <=> Pyruvate + CO2 + NADPH + H+ (R00216, EC 1.1.1.40). Catalysed by malate dehydrogenase (oxaloacetate-decarboxylating)(NADP+): FK004_01740.

[Modules complete in this genome]
  CAM (Crassulacean acid metabolism), dark (M00168)
